O-Antigen repeat unit biosynthesis - Arcticibacterium luteifluviistationis
KEGG pathway als00542
Organism: Arcticibacterium luteifluviistationis (Prokaryotes > Bacteria > Bacteroidota > Arcticibacterium)
Derived from the reference map by orthology, which does not show that the pathway is active here.
Class: Metabolism > Glycan biosynthesis and metabolism

O-antigen is a repetitive glycan polymer synthesized as the most variable part in the lipopolysaccharide (LPS) biosynthesis (map00541). Structural diversity of O-antigen repeat units results from genetic diversity as summarized here for completely sequenced Escherichia coli genomes, many of which are for pathogenic strains.

Genes:
  DJ013_09560: undecaprenyl/decaprenyl-phosphate alpha-N-acetylglucosaminyl 1-phosphate transferase [K02851; EC 2.7.8.33, 2.7.8.35]
